Protein modification > phosphorylation > CAMK protein kinase superfamily > protein kinase (CCaMK)
Asparagus officinalis, MapMan bin assignment (PLAZA 5.0)

Identifier: 18.4.5.8
Parent bin: Protein modification > phosphorylation > CAMK protein kinase superfamily

Genes assigned to this bin (1):
- evm.TU.AsparagusV1_02.1301.V1.1
